One subsystem of AGORA2 Bacillus sonorensis L12, a genome-scale metabolic model of Bacillus sonorensis L12, version 2.01: 27 reactions and 32 genes.

reaction | equation | compartment | EC | gene rule | PMID
Acireductone Dixoygenase 1 (Homo Sapiens) | 1,2-Dihydroxy-5-(Methylthio)Pent-1-En-3-One + O2 -> 2-keto-4-methylthiobutyrate + Formate + proton | cytosol | - | g.31657.CDS.1992 | -
2-keto-4-methylthiobutyrate transamination | 2-keto-4-methylthiobutyrate + L-glutamate -> 2-Oxoglutarate + L-methionine | cytosol | 2.6.1.5, 2.6.1.57 | g.31657.CDS.2807 | -
Methionine Adenosyltransferase | ATP + Water + L-methionine -> S-Adenosyl-L-methionine + hydrogenphosphate + Diphosphate | cytosol | 2.5.1.6 | g.31657.CDS.184 | -
Methyltransferase | 5 Methyltetrahydropteroyltri L glutamate + S-Adenosyl-L-homocysteine + proton <-> S-Adenosyl-L-methionine + Tetrahydropteroyltri L glutamate | cytosol | 2.1.1.- | g.31657.CDS.2624 | -
S-Adenosyl-L-methionine DNA cytosine-5--methyltransferase | S-Adenosyl-L-methionine + DNA cytosine -> S-Adenosyl-L-homocysteine + DNA 5-methylcytosine + proton | cytosol | - | g.31657.CDS.2277 | -
S-adenosylhomocysteine nucleosidase reversible | S-Adenosyl-L-homocysteine + Water <-> Adenine + S-Ribosyl-L-homocysteine | cytosol | 3.2.2.9 | g.31657.CDS.2680 and g.31657.CDS.2680 | -
S-ribosylhomocysteine cleavage enzyme | S-Ribosyl-L-homocysteine -> 4,5-dihydroxy-2,3-pentanedione + L-homocysteine | cytosol | 4.4.1.21 | g.31657.CDS.246 | -
Cystathionine Beta-Synthase | L-homocysteine + L-serine -> L-cystathionine + Water | cytosol | 4.2.1.22 | 1274524.3.105_5.peg or 1274524.3.1929_8.peg or 1274524.3.4846_5.peg | -
Cystathionine G-Lyase | L-cystathionine + Water -> 2-Oxobutanoate + L-cysteine + Ammonium | cytosol | 4.4.1.1 | g.31657.CDS.2519 | -
Cysteine Desulfhydrase | L-cysteine + Water -> Hydrogen sulfide + Ammonium + Pyruvate | cytosol | 4.4.1.1 | g.31657.CDS.2519 or g.31657.CDS.1013 | -
cysteine synthase | O-Acetyl-L-serine + Hydrogen sulfide -> Acetate + L-cysteine + proton | cytosol | 2.5.1.47 | 1274524.3.105_5.peg or 1274524.3.1929_8.peg or 1274524.3.4846_5.peg | -
cysteine synthase (Thiosulfate) | O-Acetyl-L-serine + Reduced thioredoxin + thiosulfate(2-) <-> Acetate + L-cysteine + proton + Sulfite + Oxidized thioredoxin | cytosol | 2.5.1.47 | 1274524.3.peg.105 or 1274524.3.peg.4846 | -
O-Acetyl-L-homoserine succinate-lyase (adding cysteine) | O-Acetyl-L-homoserine + L-cysteine -> Acetate + L-cystathionine + proton | cytosol | 2.5.1.48 | 1274524.3.942.peg | -
cystathionine b-lyase | L-cystathionine + Water -> L-homocysteine + Ammonium + Pyruvate | cytosol | 4.4.1.8 | 1274524.3.943_18.peg | -
Methionine Synthase | 5-Methyltetrahydrofolate + L-homocysteine -> proton + L-methionine + 5,6,7,8-Tetrahydrofolate | cytosol | 2.1.1.13 | 1274524.3.842.peg | -
L-methionine-S-oxide reductase, reversible | L-Methionine Sulfoxide + Reduced thioredoxin <-> Water + L-methionine + Oxidized thioredoxin | cytosol | 1.8.4.13, 1.8.4.14 | g.31657.CDS.368 | -
5 methyltetrahydropteroyltriglutamate homocysteine S methyltransferase | 5 Methyltetrahydropteroyltri L glutamate + L-homocysteine -> L-methionine + Tetrahydropteroyltri L glutamate | cytosol | 2.1.1.14 | 1274524.3.2701_18.peg or 1274524.3.4018_20.peg | -
O-succinylhomoserine lyase reversible | L-cysteine + O-Succinyl-L-homoserine <-> L-cystathionine + proton + Succinate | cytosol | 4.2.99.9 | 1274524.3.peg.942 | -
O-succinylhomoserine lyase (H2S), irreversible | Hydrogen sulfide + O-Succinyl-L-homoserine -> proton + L-homocysteine + Succinate | cytosol | 4.2.99.9 | 1274524.3.peg.942 | -
2-Hydroxy-3-keto-5-methylthiopentenyl-1-phosphate isomerase | 2-Hydroxy-3-keto-5-methylthiopentenyl-1-phosphate -> 2,3-diketo-5-methylthio-1-phosphopentane | cytosol | 5.3.2.5 | g.31657.CDS.2167 | -
homoserine O-succinyltransferase | L-homoserine + Succinyl-CoA -> Coenzyme A + O-Succinyl-L-homoserine | cytosol | 2.3.1.46 | 1274524.3.317.peg | -
O-succinylhomoserine lyase (elimination) | Water + O-Succinyl-L-homoserine -> 2-Oxobutanoate + proton + Ammonium + Succinate | cytosol | - | g.31657.CDS.1133 | -
3-Mercaptolactate:NAD+ Oxidoreductase | 3-Mercaptolactate + Nicotinamide adenine dinucleotide <-> proton + 3-mercaptopyruvate + Nicotinamide adenine dinucleotide - reduced | cytosol | 1.1.1.27 | g.31657.CDS.4529 | -
3-Mercaptopyruvate Sulfurtransferase | hydrogen cyanide + 3-mercaptopyruvate -> proton + Pyruvate + thiocyanate | cytosol | 2.8.1.2 | g.31657.CDS.1652 | -
RE3009C | Phosphoadenosine phosphosulfate + Reduced thioredoxin -> 2 proton + adenosine 3,5-bismonophosphate(4-) + Sulfite + Oxidized thioredoxin | cytosol | - | (g.31657.CDS.2268 or g.31657.CDS.1426) and (g.31657.CDS.2268 or g.31657.CDS.1426) | -
Serine acetyltransferase (EC 2.3.1.30) | Acetyl-CoA + L-serine -> O-Acetyl-L-serine + Coenzyme A | cytosol | 2.3.1.30 | 1274524.3.2581_3.peg or 1274524.3.4715_1.peg | -
L-Serine Ammonia-Lyase Ec:4.3.1.17 | L-serine -> Ammonium + Pyruvate | cytosol | 4.3.1.17 | g.31657.CDS.2681 and g.31657.CDS.2750 | -

Genes: g.31657.CDS.2624, g.31657.CDS.2680, g.31657.CDS.2277, g.31657.CDS.2519, g.31657.CDS.1013, 1274524.3.105_5.peg, 1274524.3.1929_8.peg, 1274524.3.4846_5.peg, 1274524.3.peg.105, 1274524.3.peg.4846, 1274524.3.943_18.peg, g.31657.CDS.1992, g.31657.CDS.2167, 1274524.3.317.peg, g.31657.CDS.4529, g.31657.CDS.1652, g.31657.CDS.184, 1274524.3.942.peg, 1274524.3.842.peg, g.31657.CDS.368, 1274524.3.2701_18.peg, 1274524.3.4018_20.peg, g.31657.CDS.2268, g.31657.CDS.1426, g.31657.CDS.246, 1274524.3.2581_3.peg, 1274524.3.4715_1.peg, 1274524.3.peg.942, g.31657.CDS.1133, g.31657.CDS.2807, g.31657.CDS.2681, g.31657.CDS.2750

Subsystem: Methionine and cysteine metabolism